Organism: Vaccinium macrocarpon
Source: MapMan bin assignment (PLAZA 5.0)

Genes assigned to this bin (2):
- vmacro02039
- vmacro03948

MapMan bin: Protein modification > phosphorylation > TKL protein kinase superfamily > URK kinase families > protein kinase (URK-1)
Identifier: 18.4.1.29.1
Parent bin: Protein modification > phosphorylation > TKL protein kinase superfamily > URK kinase families
